Organism: Mycolicibacterium neoaurum VKM Ac-1815D. Proteins placed by automatic annotation (unreviewed entries).

Sub-pathway: D-glyceraldehyde 3-phosphate and beta-D-fructose 6-phosphate from D-ribose 5-phosphate and D-xylulose 5-phosphate (non-oxidative stage)
Step 2 of 3: transaldolase (EC 2.2.1.2). Genes: tal (D174_13260, V5XCR3)
  D-sedoheptulose 7-phosphate + D-glyceraldehyde 3-phosphate = D-erythrose 4-phosphate + beta-D-fructose 6-phosphate [RHEA:17053]

Sub-pathway: D-ribulose 5-phosphate from D-glucose 6-phosphate (oxidative stage)
Step 1 of 3: glucose-6-phosphate dehydrogenase (NADP(+)) (EC 1.1.1.49); glucose-6-phosphate dehydrogenase [NAD(P)(+)] (EC 1.1.1.363). Genes: zwf (D174_04045, V5X5S5), zwf (D174_13255, V5XAL6)
  D-glucose 6-phosphate + NADP(+) = 6-phospho-D-glucono-1,5-lactone + NADPH + H(+) [RHEA:15841]
Step 2 of 3: 6-phosphogluconolactonase (EC 3.1.1.31). Genes: pgl (D174_13245, V5XCC1)
  6-phospho-D-glucono-1,5-lactone + H2O = 6-phospho-D-gluconate + H(+) [RHEA:12556]
Step 3 of 3: phosphogluconate dehydrogenase (NADP(+)-dependent, decarboxylating) (EC 1.1.1.44). Genes: D174_15770 (V5XE32)
  6-phospho-D-gluconate + NADP(+) = D-ribulose 5-phosphate + CO2 + NADPH [RHEA:10116]

Pathway: pentose phosphate pathway (carbohydrate degradation) in Mycolicibacterium neoaurum VKM Ac-1815D.
